AGORA2 Clostridium amazonitimonense MGYG HGUT 01477, a genome-scale metabolic model of Clostridium amazonitimonense MGYG HGUT 01477: subsystems with one or two reactions

Tryptophan metabolism
- 2 Acetyl-CoA <=> Acetoacetyl-CoA + CoA in the cytosol. Acetyl Coenzyme A C-Acetyltransferase (EC 2.3.1.9), encoded by TV46_RS05125 or TV46_RS05125.

Phosphonate and phosphinate metabolism
- (2-Aminoethyl)phosphonate + Pyruvate => L-alanine + Phosphonoacetaldehyde in the cytosol. 2 aminoethylphosphonate pyruvate transaminase (EC 2.6.1.37), encoded by TV46_RS09565.

Glutathione metabolism
- L-cysteinylglycine + H2O => L-cysteine + Glycine in the cytosol. Alanyl Aminopeptidase (Cys-Gly) (EC 3.4.11.1, 3.4.11.2, 3.4.11.23, 3.4.13.-, 3.4.13.18), encoded by (TV46_RS14025 or TV46_RS00195 or TV46_RS04095) or (TV46_RS00655 or TV46_RS03025 or TV46_RS17030) or TV46_RS05625 or TV46_RS00380.
- L-cysteinylglycine + L-glutamate => Reduced glutathione + H2O in the cytosol. Gamma-glutamyltransferase (EC 2.3.2.2), no gene assigned.

Biotin metabolism
- Holocarboxylase (biotin covalent bound to Lys residue of apoC) + ATP + Bicarbonate => ADP + Carboxybiotin-carboxyl-carrier protein + H+ + phosphate in the cytosol. biotin-carboxyl-carrier-protein:carbon-dioxide ligase (ADP-forming), encoded by unknown gene and TV46_RS08250 and TV46_RS05925 and unknown gene.

Benzoate degradation
- 2-Carboxy-2,5-dihydro-5-oxofuran-2-acetate + H+ => 5-Oxo-4,5-dihydrofuran-2-acetate + CO2 in the cytosol. 4-carboxymuconolactone decarboxylase (EC 4.1.1.44), encoded by TV46_RS13530.

Tetrahydrobiopterin metabolism
- 6,7-dihydrobiopterin + H+ + NADH => NAD+ + 5,6,7,8-tetrahydrobiopterin in the cytosol. 6, 7-Dihydropteridine Reductase (EC 1.5.1.34), encoded by TV46_RS13710.
- 6,7-dihydrobiopterin + H+ + NADPH => NADP+ + 5,6,7,8-tetrahydrobiopterin in the cytosol. NADPH:6, 7-Dihydropteridine Oxidoreductase Ec:1.5.1.34, encoded by TV46_RS13710.

Nucleotide sugar metabolism
- dTTP + D-Glucose 1-phosphate + H+ => dTDP-glucose(2-) + Diphosphate in the cytosol. Glucose-1-Phosphate Thymidylyltransferase (EC 2.7.7.24), encoded by TV46_RS12880.
- dTDP-glucose(2-) => dTDP-4-dehydro-6-deoxy-alpha-D-glucose(2-) + H2O in the cytosol. DTDPglucose 4, 6-Dehydratase (EC 4.2.1.46), encoded by TV46_RS12875.

tRNA Charging
- L-Glutamyl-tRNA(Glu) + H+ + NADPH => L-Glutamate 1-semialdehyde + NADP+ + tRNA (Glu) in the cytosol. glutamyl-tRNA reductase (EC 1.2.1.70), encoded by TV46_RS03860 or TV46_RS06320.
- ATP + L-glutamate + tRNA (Glu) => AMP + L-Glutamyl-tRNA(Glu) + Diphosphate in the cytosol. Glutamyl-tRNA synthetase (EC 6.1.1.17), encoded by TV46_RS08005.

Miscellaneous
- CO2 + H2O <=> H+ + Bicarbonate in the cytosol. Carboxylic Acid Dissociation (EC 4.2.1.1), no gene assigned.

Naphthalene degradation
- 2-Methylnaphthalene + Fumarate => Naphthyl-2-methyl-succinic acid in the cytosol. Spore photoproduct lyase (EC 4.1.99.-), encoded by TV46_RS04025.

Unassigned
- H+ + Oxaloacetate => CO2 + Pyruvate in the cytosol. Oxaloacetate Decarboxylase (EC 1.1.1.38, 1.1.1.40, 4.1.1.-, 4.1.1.3), encoded by TV46_RS15070 or TV46_RS17240.

Oxidative phosphorylation
- H2O + Diphosphate => H+ + 2 phosphate in the cytosol. Inorganic Diphosphatase (EC 3.6.1.1), encoded by TV46_RS08765.

Others
- NADP+ + Protein dithiol <=> H+ + NADPH + Protein disulfide in the cytosol. NADPH protein-disulfide oxidoreductase, encoded by TV46_RS05080.
- H2O + Peptide-L-methionine + Oxidized thioredoxin <=> Peptide-L-methionine (R)-S-oxide + Reduced thioredoxin in the cytosol. Peptide-methionine thioredoxin-disulfide S-oxidoreductase, encoded by TV46_RS02970.

Lipoate metabolism
- ATP + Lipoate <=> lipoyl-AMP(1-) + Diphosphate in the cytosol. RE1944 (EC 2.3.1.65), encoded by TV46_RS01110 or TV46_RS04655 or TV46_RS13520.

Biosynthesis of siderophore group nonribosomal peptides
- Isochorismate => Pyruvate + Salicylic acid, o-Hydroxybenzoic acid in the cytosol. Isochorismate pyruvate-lyase (salicylate-forming) (EC 4.1.99.-), encoded by TV46_RS04025.

Selenoamino acid metabolism
- ATP + H2O + Selenide => AMP + phosphate + Selenophosphate in the cytosol. Selenophosphate Synthase (EC 2.7.9.3), encoded by TV46_RS03180.

Lipopolysaccharide biosynthesis
- dTDP-4-dehydro-6-deoxy-L-mannose(2-) + H+ + NADPH <=> dTDP-L-rhamnose + NADP+ in the cytosol. dTDP-4-dehydrorhamnose reductase, reversible (EC 1.1.1.133), encoded by TV46_RS02655 or TV46_RS12845.

Sulfur metabolism
- H+ + NADPH + Oxidized thioredoxin <=> NADP+ + Reduced thioredoxin in the cytosol. Thioredoxin reductase (EC 1.8.1.9), encoded by TV46_RS09640 or TV46_RS10395 or TV46_RS02980 or TV46_RS00390.

Tyrosine metabolism
- 2-Oxoglutarate + L-tyrosine <=> 3-(4-hydroxyphenyl)pyruvate + L-glutamate in the cytosol. Tyrosine Transaminase (EC 2.6.1.1, 2.6.1.5, 2.6.1.57, 2.6.1.9), encoded by TV46_RS06485 or TV46_RS12225 or TV46_RS11240 or TV46_RS06850 or TV46_RS08435 or TV46_RS07900 or TV46_RS06925.